Organism: Glycine max
Source: MapMan bin assignment (PLAZA 5.0)

Genes assigned to this bin (6):
LOC100775271, LOC100775813, LOC100799861, LOC100810437, LOC100810972, LOC100819845

MapMan bin: Chromatin organisation > post-translational histone modification > histone lysine methylation > JmjC group histone demethylase activities > histone demethylase (PKDM9)
Identifier: 12.3.3.8.6
Parent bin: Chromatin organisation > post-translational histone modification > histone lysine methylation > JmjC group histone demethylase activities
